# eplerenone pharmacodynamics pathway

Organism: Ictidomys tridecemlineatus
Source: Rat Genome Database Pathway Ontology annotations
Evidence codes: ISO sequence orthology

The pathway of eplerenone-target interaction and of the biochemical or physiological responses to drug. Eplerenone is an antagonist of the mineralocorticoid receptor and indicated for the reduction of cardiovascular death risk in people with heart failure.  Genetic variations can cause differences in the response of the organism to the drug.

Genes annotated directly: ISO from SMPDB (33):
Slc3a1, LOC101966570, Slc7a9, LOC101966280, Scnn1b, Slc12a3, Slc1a1, Atp1a3, Atp1b1, Scnn1a, Atp1b4, Slc7a8, Nr3c2, Slc12a6, Slc7a7, Fxyd2, Scnn1g, Slc14a2, Atp1b2, Aqp3, Atp1b3, Slc22a6, Scnn1d, Slc6a20, Slc12a1,
Slc22a2, Slc7a6, Aqp1, Slc38a4, Slc7a5, Atp1a1, Slc3a2, Aqp2

Identifier: PW:0002273
Parent terms: is a eplerenone drug pathway
